A KEGG organism pathway
Organism: Capra hircus (goat) (Eukaryotes > Animals > Mammals > Artiodactyla)
Derived from the reference map by orthology, which does not show that the pathway is active here.

Genes:
DHFR (102188941): dihydrofolate reductase isoform X1 [K00287; EC 1.5.1.3]
MTHFD1 (102186214): C-1-tetrahydrofolate synthase, cytoplasmic [K00288; EC 1.5.1.5, 3.5.4.9, 6.3.4.3]
102175297: betaine--homocysteine S-methyltransferase 1 [K00544; EC 2.1.1.5]
102175022: LOW QUALITY PROTEIN: S-methylmethionine--homocysteine S-methyltransferase BHMT2 [K00547; EC 2.1.1.10]
MTR (102172599): methionine synthase isoform X1 [K00548; EC 2.1.1.13]
TYMS (102172111): thymidylate synthase [K00560; EC 2.1.1.45]
SHMT1 (102168386): serine hydroxymethyltransferase, cytosolic [K00600; EC 2.1.2.1]
SHMT2 (102179919): serine hydroxymethyltransferase, mitochondrial isoform X1 [K00600; EC 2.1.2.1]
FPGS (102169021): folylpolyglutamate synthase, mitochondrial isoform X1 [K01930; EC 6.3.2.17]
102172393: 5-formyltetrahydrofolate cyclo-ligase [K01934; EC 6.3.3.2]
102191590: solute carrier organic anion transporter family, member 1B [K05043]
ABCC1 (102177770): multidrug resistance-associated protein 1 isoform X1 [K05665; EC 7.6.2.3]
ABCC2 (102179626): canalicular multispecific organic anion transporter 1 [K05666]
ABCC3 (102181156): canalicular multispecific organic anion transporter 2 isoform X1 [K05667]
ABCC5 (102186159): multidrug resistance-associated protein 5 isoform X1 [K05668]
ABCC4 (102170612): LOW QUALITY PROTEIN: multidrug resistance-associated protein 4 [K05673]
102173859: LOW QUALITY PROTEIN: multidrug resistance-associated protein 4-like [K05673]
102177789: multidrug resistance-associated protein 4-like [K05673]
102179751: multidrug resistance-associated protein 4-like isoform X1 [K05673]
102180583: multidrug resistance-associated protein 4-like isoform X1 [K05673]
102180841: multidrug resistance-associated protein 4-like [K05673]
102181111: LOW QUALITY PROTEIN: multidrug resistance-associated protein 4-like [K05673]
102185549: LOW QUALITY PROTEIN: multidrug resistance-associated protein 4 [K05673]
102187779: LOW QUALITY PROTEIN: multidrug resistance-associated protein 4-like [K05673]
108637248: LOW QUALITY PROTEIN: multidrug resistance-associated protein 4-like [K05673]
108637249: LOW QUALITY PROTEIN: multidrug resistance-associated protein 4-like [K05673]
108637252: multidrug resistance-associated protein 4-like [K05673]
108637253: LOW QUALITY PROTEIN: multidrug resistance-associated protein 4-like [K05673]
108637254: LOW QUALITY PROTEIN: multidrug resistance-associated protein 4-like [K05673]
108637259: multidrug resistance-associated protein 4-like [K05673]
108637289: multidrug resistance-associated protein 4-like [K05673]
ABCG2 (100860857): broad substrate specificity ATP-binding cassette transporter ABCG2 [K05681]
SLC22A8 (102188747): MFS transporter, OCT family, solute carrier family 22 (organic anion transporter), member 8 [K08205]
FOLR3 (102174322): folate receptor [K13649]
FOLR2 (102174766): folate receptor [K13649]
FOLR1 (102175046): folate receptor [K13649]
SLCO2B1 (102188428): solute carrier organic anion transporter family, member 2B [K14352]
FOLH1B (102190665): putative N-acetylated-alpha-linked acidic dipeptidase [K14592; EC 3.4.17.21]
SLC19A1 (102174981): solute carrier family 19 (folate transporter), member 1 [K14609]
SLC46A1 (102191550): MFS transporter, PCFT/HCP family, solute carrier family 46 (folate transporter), member 1 [K14613]
MTHFR (102182523): methylenetetrahydrofolate reductase isoform X1 [K25004; EC 1.5.1.53]

Name of this pathway: Folate transport and metabolism - Capra hircus (goat)
KEGG pathway chx04981
Class: Organismal Systems > Digestive system
